# Cell cycle organisation > cytokinesis > endoplasmic reticulum (ER) reorganisation > ER tubulae formation factor (RHD3/RL)

Organism: Oryza sativa Kitaake
Source: MapMan bin assignment (PLAZA 5.0)

Genes assigned to this bin (4):
- OsKitaake11g177700
- OsKitaake03g318200
- OsKitaake12g203100
- OsKitaake01g216800

Identifier: 13.4.5.2
Parent bin: Cell cycle organisation > cytokinesis > endoplasmic reticulum (ER) reorganisation
